NAD(+) biosynthesis in Pseudomonas poae

Class: Cofactor biosynthesis. Proteins placed by automatic annotation (unreviewed entries).

Sub-pathway: iminoaspartate from L-aspartate (oxidase route)
Step 1 of 1: L-aspartate oxidase (EC 1.4.3.16). Genes: CQZ99_11500 (A0A2S9EU43)
  L-aspartate + O2 = iminosuccinate + H2O2 [RHEA:25876]

Sub-pathway: nicotinate D-ribonucleotide from nicotinate
Step 1 of 1: nicotinate phosphoribosyltransferase (EC 6.3.4.21). Genes: pncB (CQZ99_20080, A0A2S9EGH8), pncB (CQZ99_02410, A0A2S9EZD2)
  5-phospho-alpha-D-ribose 1-diphosphate + nicotinate + ATP + H2O = nicotinate beta-D-ribonucleotide + ADP + phosphate + diphosphate [RHEA:36163]

Sub-pathway: quinolinate from L-kynurenine
Step 2 of 3: kynureninase (EC 3.7.1.3). Genes: kynU (CQZ99_28210, A0A2S9E038)
  3-hydroxy-L-kynurenine + H2O = 3-hydroxyanthranilate + L-alanine + H(+) [RHEA:25143]
  L-kynurenine + H2O = anthranilate + L-alanine + H(+) [RHEA:16813]

Sub-pathway: quinolinate from iminoaspartate
Step 1 of 1: quinolinate synthase (EC 2.5.1.72). Genes: nadA (CQZ99_03790, A0A2S9EY73)
  iminosuccinate + dihydroxyacetone phosphate = quinolinate + phosphate + 2 H2O + H(+) [RHEA:25888]

Sub-pathway: nicotinate D-ribonucleotide from quinolinate
Step 1 of 1: nicotinate-nucleotide diphosphorylase (carboxylating) (EC 2.4.2.19). Genes: CQZ99_14810 (A0A2S9ENW8)
  nicotinate beta-D-ribonucleotide + CO2 + diphosphate = quinolinate + 5-phospho-alpha-D-ribose 1-diphosphate + 2 H(+) [RHEA:12733]

Sub-pathway: deamido-NAD(+) from nicotinate D-ribonucleotide
Step 1 of 1: nicotinate-nucleotide adenylyltransferase (EC 2.7.7.18). Genes: nadD (CQZ99_22550, A0A2S9ECM9)
  nicotinate beta-D-ribonucleotide + ATP + H(+) = deamido-NAD(+) + diphosphate [RHEA:22860]

Sub-pathway: NAD(+) from deamido-NAD(+) (ammonia route)
Step 1 of 1: NAD(+) synthase (EC 6.3.1.5). Genes: nadE (CQZ99_20075, A0A2S9EGF3), nadE (CQZ99_02405, A0A2S9EZ04)
  deamido-NAD(+) + NH4(+) + ATP = AMP + diphosphate + NAD(+) + H(+) [RHEA:21188]
